Urea cycle in Grimontia indica

Class: Nitrogen metabolism. Proteins placed by automatic annotation (unreviewed entries).

Sub-pathway: L-ornithine and urea from L-arginine
Step 1 of 1: arginase (EC 3.5.3.1). Genes: D515_01485 (R1IG24)
  L-arginine + H2O = urea + L-ornithine [RHEA:20569]
